Pathway: Histidine metabolism - Metallosphaera javensis
KEGG pathway mjn00340
Organism: Metallosphaera javensis (Prokaryotes > Archaea > Thermoproteota > Metallosphaera)
Projected from a reference pathway through KEGG orthologs, so not all of it need apply to this organism.
Class: Metabolism > Amino acid metabolism

Histidine biosynthesis, PRPP => histidine (module M00026, partly present)
(1) 5-Phospho-alpha-D-ribose 1-diphosphate <=> 1-(5-Phospho-D-ribosyl)-ATP. 1-(5-Phospho-D-ribosyl)-ATP + Diphosphate <=> ATP + 5-Phospho-alpha-D-ribose 1-diphosphate (R01071, EC 2.4.2.17). Catalysed by ATP phosphoribosyltransferase: MjAS7_0243.
(2) 1-(5-Phospho-D-ribosyl)-ATP => Phosphoribosyl-AMP. 1-(5-Phospho-D-ribosyl)-ATP + H2O <=> Phosphoribosyl-AMP + Diphosphate (R04035, EC 3.6.1.31). Catalysed by phosphoribosyl-ATP pyrophosphohydrolase: MjAS7_0248.
(3) Phosphoribosyl-AMP => 5-(5-Phospho-D-ribosylaminoformimino)-1-(5-phosphoribosyl)-imidazole-4-carboxamide. Phosphoribosyl-AMP + H2O <=> 5-(5-Phospho-D-ribosylaminoformimino)-1-(5-phosphoribosyl)-imidazole-4-carboxamide (R04037, EC 3.5.4.19). Catalysed by phosphoribosyl-AMP cyclohydrolase: MjAS7_0250.
(4) 5-(5-Phospho-D-ribosylaminoformimino)-1-(5-phosphoribosyl)-imidazole-4-carboxamide <=> N-(5'-Phospho-D-1'-ribulosylformimino)-5-amino-1-(5''-phospho-D-ribosyl)-4-imidazolecarboxamide (R04640, EC 5.3.1.16). Catalysed by phosphoribosylformimino-5-aminoimidazole carboxamide ribotide isomerase: MjAS7_0244.
(5) N-(5'-Phospho-D-1'-ribulosylformimino)-5-amino-1-(5''-phospho-D-ribosyl)-4-imidazolecarboxamide => D-erythro-1-(Imidazol-4-yl)glycerol 3-phosphate. N-(5'-Phospho-D-1'-ribulosylformimino)-5-amino-1-(5''-phospho-D-ribosyl)-4-imidazolecarboxamide + L-Glutamine <=> D-erythro-1-(Imidazol-4-yl)glycerol 3-phosphate + 1-(5'-Phosphoribosyl)-5-amino-4-imidazolecarboxamide + L-Glutamate (R04558, EC 4.3.2.10). Catalysed by imidazole glycerol-phosphate synthase subunit HisF: MjAS7_0246; imidazole glycerol-phosphate synthase subunit HisH: MjAS7_0249.
(6) D-erythro-1-(Imidazol-4-yl)glycerol 3-phosphate => 3-(Imidazol-4-yl)-2-oxopropyl phosphate. D-erythro-1-(Imidazol-4-yl)glycerol 3-phosphate <=> 3-(Imidazol-4-yl)-2-oxopropyl phosphate + H2O (R03457, EC 4.2.1.19). Catalysed by imidazoleglycerol-phosphate dehydratase: MjAS7_0245.
(7) 3-(Imidazol-4-yl)-2-oxopropyl phosphate <=> L-Histidinol phosphate. L-Histidinol phosphate + 2-Oxoglutarate <=> 3-(Imidazol-4-yl)-2-oxopropyl phosphate + L-Glutamate (R03243, EC 2.6.1.9). Catalysed by histidinol-phosphate aminotransferase: MjAS7_0242, MjAS7_0497.
(8) L-Histidinol phosphate => L-Histidinol. Reaction R03013. No gene is listed for this step.
(9) L-Histidinol => L-Histidinal. L-Histidinol + NAD+ <=> L-Histidinal + NADH + H+ (R03012, EC 1.1.1.23). Catalysed by histidinol dehydrogenase: MjAS7_0247.
(10) L-Histidinal => L-Histidine. L-Histidinal + H2O + NAD+ <=> L-Histidine + NADH + H+ (R01163, EC 1.1.1.23). Catalysed by histidinol dehydrogenase: MjAS7_0247.
